Organism: Synechococcus elongatus PCC 7942
Source: SynelCyc 26.5
This pathway was predicted computationally in this organism.

Reaction steps:
1. L-glutamine + chorismate => L-glutamate + 4-amino-4-deoxychorismate (EC 2.6.1.85)
   enzyme: para-aminobenzoate synthase, component I, encoded by pabB (SYNPCC7942_1334)
   enzyme: putative glutamine amidotransferase, encoded by anL18 (SYNPCC7942_B2643)
2. 4-amino-4-deoxychorismate => H+ + 4-aminobenzoate + pyruvate (EC 4.1.3.38)
   enzyme: aminodeoxychorismate lyase, encoded by pabC (SYNPCC7942_1335); evidence: computational, PMID 15189570

Genes (3): pabB, anL18, pabC

This is the pathway 4-aminobenzoate biosynthesis

Identifier: PWY-6543
Synonyms: pABA biosynthesis; plastidial PABA biosynthesis; PABA biosynthesis in plastids; p-aminobenzoate biosynthesis
Pathway class: Folate Biosynthesis
Part of: superpathway of tetrahydrofolate biosynthesis
Linked pathways: 4-aminobenzoate -> tetrahydrofolate biosynthesis; chorismate -> chorismate biosynthesis I
Evidence: computational
